# Vradi07g17780 targets

Organism: Vigna radiata
Source: PlantRegMap
Method: promoter scan with the factor's binding motif, no further support

Genes with the motif in their promoter (418):
Vradi0007s00160, Vradi0007s01060, Vradi0007s01300, Vradi0007s01840, Vradi0007s01880, Vradi0007s02270, Vradi0007s02550, Vradi0023s00020, Vradi0043s00200, Vradi0051s00130, Vradi0051s00320, Vradi0070s00430, Vradi0070s00450, Vradi0070s00490, Vradi0073s00090, Vradi0073s00150, Vradi0083s00600, Vradi0086s00020, Vradi0100s00650, Vradi0111s00300, Vradi0133s00050, Vradi0133s00290, Vradi0133s00380, Vradi0134s00070, Vradi0134s00180,
Vradi0134s00210, Vradi0134s00330, Vradi0137s00220, Vradi0147s00070, Vradi0149s00050, Vradi0153s00050, Vradi0153s00280, Vradi0154s00190, Vradi0160s00140, Vradi0161s00320, Vradi0161s00520, Vradi0169s00080, Vradi0169s00100, Vradi0170s00170, Vradi0180s00020, Vradi0183s00400, Vradi0190s00040, Vradi0195s00040, Vradi01g00050, Vradi01g00850, Vradi01g01350, Vradi01g01400, Vradi01g02200, Vradi01g02990, Vradi01g03540,
Vradi01g04080, Vradi01g04470, Vradi01g05120, Vradi01g05130, Vradi01g05240, Vradi01g05330, Vradi01g05690, Vradi01g07450, Vradi01g07740, Vradi01g08960, Vradi01g09400, Vradi01g09670, Vradi01g09960, Vradi01g10180, Vradi01g10410, Vradi01g11130, Vradi01g12940, Vradi01g13080, Vradi01g14000, Vradi0207s00070, Vradi0213s00040, Vradi0214s00220, Vradi0215s00230, Vradi0215s00270, Vradi0223s00130,
Vradi0223s00140, Vradi0223s00310, Vradi0234s00180, Vradi0235s00070, Vradi0239s00050, Vradi0246s00320, Vradi0253s00010, Vradi0275s00080, Vradi0276s00040, Vradi0281s00010, Vradi0292s00120, Vradi0294s00150, Vradi0297s00050, Vradi02g00590, Vradi02g00640, Vradi02g01860, Vradi02g02480, Vradi02g02550, Vradi02g02910, Vradi02g03230, Vradi02g03700, Vradi02g04270, Vradi02g04340, Vradi02g04660, Vradi02g05650,
Vradi02g06020, Vradi02g06400, Vradi02g07460, Vradi02g07520, Vradi02g08230, Vradi02g08410, Vradi02g08560, Vradi02g09080, Vradi02g09120, Vradi02g09530, Vradi02g09560, Vradi02g09840, Vradi02g09990, Vradi02g11390, Vradi02g13470, Vradi02g13790, Vradi0303s00070, Vradi0304s00070, Vradi0308s00050, Vradi0315s00080, Vradi0343s00030, Vradi0350s00030, Vradi0353s00010, Vradi0353s00070, Vradi0361s00030,
Vradi0373s00070, Vradi0380s00160, Vradi03g00460, Vradi03g01000, Vradi03g01470, Vradi03g02550, Vradi03g02620, Vradi03g02700, Vradi03g02850, Vradi03g03810, Vradi03g03880, Vradi03g04430, Vradi03g04900, Vradi03g05380, Vradi03g05640, Vradi03g05960, Vradi03g06040, Vradi03g06100, Vradi03g06410, Vradi03g07280, Vradi03g08400, Vradi03g08430, Vradi03g09220, Vradi03g09390, Vradi03g09710,
Vradi03g09970, Vradi0410s00020, Vradi0422s00020, Vradi0431s00010, Vradi0441s00060, Vradi04g00090, Vradi04g00310, Vradi04g01250, Vradi04g01260, Vradi04g01340, Vradi04g01380, Vradi04g01930, Vradi04g02150, Vradi04g02570, Vradi04g02890, Vradi04g03480, Vradi04g03600, Vradi04g04500, Vradi04g05810, Vradi04g05900, Vradi04g06390, Vradi04g07530, Vradi04g08150, Vradi04g08270, Vradi04g09710,
Vradi04g09860, Vradi04g10150, Vradi04g10650, Vradi04g10710, Vradi04g10960, Vradi04g11450, Vradi0534s00020, Vradi05g00090, Vradi05g00340, Vradi05g00350, Vradi05g00510, Vradi05g00620, Vradi05g00740, Vradi05g04590, Vradi05g04620, Vradi05g04660, Vradi05g04680, Vradi05g05760, Vradi05g05790, Vradi05g06000, Vradi05g06270, Vradi05g06340, Vradi05g06640, Vradi05g06680, Vradi05g09220,
Vradi05g09230, Vradi05g09240, Vradi05g10280, Vradi05g10680, Vradi05g11190, Vradi05g11400, Vradi05g11770, Vradi05g12270, Vradi05g13370, Vradi05g13420, Vradi05g13490, Vradi05g13550, Vradi05g15180, Vradi05g15320, Vradi05g15600, Vradi05g17930, Vradi05g19120, Vradi05g19270, Vradi05g19960, Vradi05g20140, Vradi05g20680, Vradi05g21700, Vradi05g23540, Vradi06g00130, Vradi06g00650,
Vradi06g01780, Vradi06g02200, Vradi06g02410, Vradi06g02610, Vradi06g04070, Vradi06g04100, Vradi06g04240, Vradi06g04780, Vradi06g05010, Vradi06g05100, Vradi06g06640, Vradi06g07560, Vradi06g08490, Vradi06g08780, Vradi06g09840, Vradi06g10200, Vradi06g10280, Vradi06g10370, Vradi06g12920, Vradi06g14030, Vradi06g14790, Vradi06g16470, Vradi07g00360, Vradi07g00960, Vradi07g02060,
Vradi07g02400, Vradi07g02630, Vradi07g02930, Vradi07g03410, Vradi07g03460, Vradi07g04230, Vradi07g05090, Vradi07g05220, Vradi07g06360, Vradi07g08030, Vradi07g08690, Vradi07g08890, Vradi07g08960, Vradi07g09370, Vradi07g09860, Vradi07g10950, Vradi07g11010, Vradi07g11300, Vradi07g12240, Vradi07g13620, Vradi07g14550, Vradi07g14900, Vradi07g15250, Vradi07g16070, Vradi07g16440,
Vradi07g16680, Vradi07g18370, Vradi07g18710, Vradi07g18830, Vradi07g20160, Vradi07g21040, Vradi07g21270, Vradi07g21930, Vradi07g22000, Vradi07g22590, Vradi07g22730, Vradi07g23450, Vradi07g23460, Vradi07g23740, Vradi07g24070, Vradi07g24320, Vradi07g24400, Vradi07g24520, Vradi07g24580, Vradi07g25040, Vradi07g25080, Vradi07g25600, Vradi07g25630, Vradi07g26230, Vradi07g27970,
Vradi07g28300, Vradi07g30280, Vradi07g30340, Vradi08g00030, Vradi08g00180, Vradi08g00800, Vradi08g01380, Vradi08g01440, Vradi08g02210, Vradi08g02690, Vradi08g03010, Vradi08g03030, Vradi08g03080, Vradi08g03360, Vradi08g03710, Vradi08g05440, Vradi08g05780, Vradi08g06320, Vradi08g07900, Vradi08g09320, Vradi08g09460, Vradi08g09650, Vradi08g09700, Vradi08g09980, Vradi08g10080,
Vradi08g10340, Vradi08g10440, Vradi08g11100, Vradi08g12190, Vradi08g12680, Vradi08g14100, Vradi08g14180, Vradi08g15100, Vradi08g16030, Vradi08g18520, Vradi08g19130, Vradi08g19460, Vradi08g19560, Vradi08g20300, Vradi08g20560, Vradi08g20760, Vradi08g20810, Vradi08g21050, Vradi09g00680, Vradi09g01150, Vradi09g01480, Vradi09g01540, Vradi09g02430, Vradi09g02660, Vradi09g03360,
Vradi09g04110, Vradi09g04270, Vradi09g04400, Vradi09g04690, Vradi09g05130, Vradi09g05290, Vradi09g05890, Vradi09g05900, Vradi09g06660, Vradi09g06680, Vradi09g07790, Vradi09g07830, Vradi09g08930, Vradi10g01410, Vradi10g01780, Vradi10g02000, Vradi10g02370, Vradi10g02960, Vradi10g03270, Vradi10g03320, Vradi10g04710, Vradi10g04980, Vradi10g05230, Vradi10g06880, Vradi10g09490,
Vradi10g09520, Vradi10g09750, Vradi10g10030, Vradi10g10260, Vradi10g10480, Vradi10g10660, Vradi10g11520, Vradi10g11930, Vradi10g12390, Vradi10g12630, Vradi10g13440, Vradi1137s00010, Vradi11g00080, Vradi11g01570, Vradi11g01910, Vradi11g02520, Vradi11g02530, Vradi11g03400, Vradi11g03700, Vradi11g04400, Vradi11g04740, Vradi11g04890, Vradi11g05730, Vradi11g06410, Vradi11g06570,
Vradi11g06750, Vradi11g07840, Vradi11g07960, Vradi11g08440, Vradi11g08700, Vradi11g09350, Vradi11g09410, Vradi11g09590, Vradi11g09910, Vradi11g10140, Vradi11g10530, Vradi11g11270, Vradi11g11830, Vradi11g12560, Vradi11g12600, Vradi11g12760, Vradi11g12970, Vradi11g13030
